L-phenylalanine biosynthesis in Paraburkholderia graminis C4D1M

Class: Amino-acid biosynthesis. Proteins placed by automatic annotation (unreviewed entries).

Sub-pathway: phenylpyruvate from prephenate
Step 1 of 1: prephenate dehydratase (EC 4.2.1.51); chorismate mutase (EC 5.4.99.5). Genes: BgramDRAFT_3682 (B1G2V5)
  prephenate + H(+) = 3-phenylpyruvate + CO2 + H2O [RHEA:21648]
  chorismate = prephenate [RHEA:13897]
